Chromatin organisation > DNA methylation > RNA-independent DNA methylation > DNA methyltransferase (MET)
Populus trichocarpa, MapMan bin assignment (PLAZA 5.0)

Identifier: 12.5.2.2
Parent bin: Chromatin organisation > DNA methylation > RNA-independent DNA methylation

Genes assigned to this bin (3):
- LOC112325061 (DNA (cytosine-5)-methyltransferase 1)
- LOC7463012 (DNA (cytosine-5)-methyltransferase 1)
- LOC7484095 (DNA (cytosine-5)-methyltransferase 1)
